Pathway: IgSF CAM signaling - Elaeis guineensis (African oil palm)
KEGG pathway egu04517
Organism: Elaeis guineensis (African oil palm) (Eukaryotes > Plants > Monocots > Palm family)
Derived from the reference map by orthology, which does not show that the pathway is active here.

Genes
- 105046462: tubulin alpha-3 chain [K07374]
- 105054774: tubulin alpha-3 chain [K07374]
- 105055911: tubulin alpha chain isoform X1 [K07374]
- 105058171: tubulin alpha chain isoform X1 [K07374]
- 105058344: tubulin alpha chain isoform X1 [K07374]
- 105060088: tubulin alpha-3 chain isoform X1 [K07374]
- 105061039: tubulin alpha-3 chain isoform X1 [K07374]
- 105032591: tubulin beta-2 chain [K07375]
- 105033235: tubulin beta-5 chain [K07375]
- 105034593: tubulin beta-2 chain [K07375]
- 105035258: tubulin beta-1 chain [K07375]
- 105035914: tubulin beta-1 chain [K07375]
- 105041299: tubulin beta-1 chain [K07375]
- 105042885: tubulin beta-6 chain [K07375]
- 105045457: tubulin beta-5 chain [K07375]
- 105046761: tubulin beta-7 chain [K07375]
- 105048741: LOW QUALITY PROTEIN: tubulin beta-4 chain [K07375]
- 105049046: tubulin beta-3 chain [K07375]
- 105054836: LOW QUALITY PROTEIN: tubulin beta-2 chain [K07375]
- 105054846: tubulin beta-7 chain [K07375]
- 105059030: tubulin beta-2 chain [K07375]
- 105059836: tubulin beta-1 chain [K07375]
- 140855553: tubulin beta-5 chain-like [K07375]
- 105032225: uncharacterized protein [K10418]
- 105033724: uncharacterized protein [K10418]
- 105044220: uncharacterized protein [K10418]
- 105048291: uncharacterized protein [K10418]
- 105057461: LOW QUALITY PROTEIN: uncharacterized protein [K10418]
- 109504754: uncharacterized protein [K10418]
- 114913980: uncharacterized protein [K10418]
- 140856134: uncharacterized protein [K10418]
- 140856607: uncharacterized protein [K10418]
- 105032201: LOW QUALITY PROTEIN: rac-like GTP-binding protein RAC13 [K04392]
- 105039178: rac-like GTP-binding protein 3 [K04392]
- 105040844: rac-like GTP-binding protein 2 [K04392]
- 105040973: rac-like GTP-binding protein RAC13 [K04392]
- 105044041: rac-like GTP-binding protein ARAC3 [K04392]
- 105044436: rac-like GTP-binding protein 2 isoform X1 [K04392]
- 105048307: rac-like GTP-binding protein 2 [K04392]
- 105050311: rac-like GTP-binding protein 3 [K04392]
- 105055098: rac-like GTP-binding protein 5 [K04392]
- 105059642: rac-like GTP-binding protein 5 [K04392]
- 105036107: shaggy-related protein kinase kappa isoform X1 [K03083; EC 2.7.11.26]
- 140856489: shaggy-related protein kinase kappa isoform X1 [K03083; EC 2.7.11.26]
- 105051023: actin-related protein 2 [K17260]
- 105038745: actin-related protein 3 [K18584]
- 105051300: actin-related protein 3 isoform X1 [K18584]
- 105052981: actin-related protein 3 [K18584]
- 105059134: actin-related protein 2/3 complex subunit 1B [K05757]
- 105039121: actin-related protein 2/3 complex subunit 2A [K05758]
- 105044203: actin-related protein 2/3 complex subunit 2B isoform X1 [K05758]
- 105049546: actin-related protein 2/3 complex subunit 3 isoform X1 [K05756]
- 105049656: actin-related protein 2/3 complex subunit 4 isoform X1 [K05755]
- 105043707: actin-related protein 2/3 complex subunit 5A [K05754]
- 105036581: 3-phosphoinositide-dependent protein kinase 2 isoform X1 [K06276; EC 2.7.11.1]
- 105039269: LOW QUALITY PROTEIN: uncharacterized protein [K06085]
- 105050378: uncharacterized protein [K06085]
- 105040189: mitogen-activated protein kinase kinase 1 [K04368; EC 2.7.12.2]
- 105047288: mitogen-activated protein kinase kinase 1 isoform X1 [K04368; EC 2.7.12.2]
